A KEGG organism pathway
Organism: Planctopirus limnophila (Prokaryotes > Bacteria > Planctomycetota > Planctopirus)
Genes are placed on KEGG's reference pathway by orthology. The organism may not use every step.

Reactions:
* UDP-N-acetyl-alpha-D-glucosamine => UDP-N-acetyl-3-(1-carboxyvinyl)-D-glucosamine. Phosphoenolpyruvate + UDP-N-acetyl-alpha-D-glucosamine <=> UDP-N-acetyl-3-(1-carboxyvinyl)-D-glucosamine + Orthophosphate (R00660, EC 2.5.1.7). Catalysed by UDP-N-acetylglucosamine 1-carboxyvinyltransferase: Plim_1195.
* UDP-N-acetyl-3-(1-carboxyvinyl)-D-glucosamine => UDP-N-acetylmuramate. UDP-N-acetylmuramate + NAD+ <=> UDP-N-acetyl-3-(1-carboxyvinyl)-D-glucosamine + NADH + H+ (R03191, EC 1.3.1.98). Catalysed by UDP-N-acetylmuramate dehydrogenase: Plim_0011.
* UDP-N-acetylmuramate => UDP-N-acetylmuramoyl-L-alanine. ATP + UDP-N-acetylmuramate + L-Alanine <=> ADP + Orthophosphate + UDP-N-acetylmuramoyl-L-alanine (R03193, EC 6.3.2.8). Catalysed by UDP-N-acetylmuramate--alanine ligase: Plim_0012.
* UDP-N-acetylmuramoyl-L-alanine => UDP-N-acetylmuramoyl-L-alanyl-D-glutamate. ATP + UDP-N-acetylmuramoyl-L-alanine + D-Glutamate <=> ADP + Orthophosphate + UDP-N-acetylmuramoyl-L-alanyl-D-glutamate (R02783, EC 6.3.2.9). Catalysed by UDP-N-acetylmuramoylalanine--D-glutamate ligase: Plim_1571.
* UDP-N-acetylmuramoyl-L-alanyl-gamma-D-glutamyl-L-lysine + D-Alanyl-D-alanine => UDPMurNAc(oyl-L-Ala-D-gamma-Glu-L-Lys-D-Ala-D-Ala). ATP + UDP-N-acetylmuramoyl-L-alanyl-gamma-D-glutamyl-L-lysine + D-Alanyl-D-alanine <=> ADP + Orthophosphate + UDPMurNAc(oyl-L-Ala-D-gamma-Glu-L-Lys-D-Ala-D-Ala) (R04573, EC 6.3.2.10). Catalysed by UDP-N-acetylmuramoyl-tripeptide--D-alanyl-D-alanine ligase: Plim_0680.
* UDPMurNAc(oyl-L-Ala-D-gamma-Glu-L-Lys-D-Ala-D-Ala) + di-trans,poly-cis-Undecaprenyl phosphate => MurAc(oyl-L-Ala-D-gamma-Glu-L-Lys-D-Ala-D-Ala)-diphospho-undecaprenol. UDPMurNAc(oyl-L-Ala-D-gamma-Glu-L-Lys-D-Ala-D-Ala) + di-trans,poly-cis-Undecaprenyl phosphate <=> UMP + MurAc(oyl-L-Ala-D-gamma-Glu-L-Lys-D-Ala-D-Ala)-diphospho-undecaprenol (R05629, EC 2.7.8.13). Catalysed by phospho-N-acetylmuramoyl-pentapeptide-transferase: Plim_1131.
* MurAc(oyl-L-Ala-D-gamma-Glu-L-Lys-D-Ala-D-Ala)-diphospho-undecaprenol => Undecaprenyl-diphospho-N-acetylmuramoyl-(N-acetylglucosamine)-L-alanyl-gamma-D-glutamyl-L-lysyl-D-alanyl-D-alanine. MurAc(oyl-L-Ala-D-gamma-Glu-L-Lys-D-Ala-D-Ala)-diphospho-undecaprenol + UDP-N-acetyl-alpha-D-glucosamine <=> Undecaprenyl-diphospho-N-acetylmuramoyl-(N-acetylglucosamine)-L-alanyl-gamma-D-glutamyl-L-lysyl-D-alanyl-D-alanine + UDP (R05662, EC 2.4.1.227). Catalysed by UDP-N-acetylglucosamine--N-acetylmuramyl-(pentapeptide) pyrophosphoryl-undecaprenol N-acetylglucosamine transferase: Plim_0205.
* UDP-N-acetylmuramoyl-L-alanyl-D-glutamate => UDP-N-acetylmuramoyl-L-alanyl-gamma-D-glutamyl-meso-2,6-diaminopimelate. ATP + UDP-N-acetylmuramoyl-L-alanyl-D-glutamate + meso-2,6-Diaminoheptanedioate <=> ADP + Orthophosphate + UDP-N-acetylmuramoyl-L-alanyl-gamma-D-glutamyl-meso-2,6-diaminopimelate (R02788, EC 6.3.2.13). Catalysed by UDP-N-acetylmuramoyl-L-alanyl-D-glutamate--2,6-diaminopimelate ligase: Plim_0681.
* UDP-N-acetylmuramoyl-L-alanyl-gamma-D-glutamyl-meso-2,6-diaminopimelate + D-Alanyl-D-alanine => UDP-N-acetylmuramoyl-L-alanyl-D-glutamyl-6-carboxy-L-lysyl-D-alanyl-D-alanine. ATP + UDP-N-acetylmuramoyl-L-alanyl-gamma-D-glutamyl-meso-2,6-diaminopimelate + D-Alanyl-D-alanine <=> ADP + Orthophosphate + UDP-N-acetylmuramoyl-L-alanyl-D-glutamyl-6-carboxy-L-lysyl-D-alanyl-D-alanine (R04617, EC 6.3.2.10). Catalysed by UDP-N-acetylmuramoyl-tripeptide--D-alanyl-D-alanine ligase: Plim_0680.
* UDP-N-acetylmuramoyl-L-alanyl-D-glutamyl-6-carboxy-L-lysyl-D-alanyl-D-alanine + di-trans,poly-cis-Undecaprenyl phosphate => Undecaprenyl-diphospho-N-acetylmuramoyl-L-alanyl-D-glutamyl-meso-2,6-diaminopimeloyl-D-alanyl-D-alanine. UDP-N-acetylmuramoyl-L-alanyl-D-glutamyl-6-carboxy-L-lysyl-D-alanyl-D-alanine + di-trans,poly-cis-Undecaprenyl phosphate <=> UMP + Undecaprenyl-diphospho-N-acetylmuramoyl-L-alanyl-D-glutamyl-meso-2,6-diaminopimeloyl-D-alanyl-D-alanine (R05630, EC 2.7.8.13). Catalysed by phospho-N-acetylmuramoyl-pentapeptide-transferase: Plim_1131.
* Undecaprenyl-diphospho-N-acetylmuramoyl-L-alanyl-D-glutamyl-meso-2,6-diaminopimeloyl-D-alanyl-D-alanine => Undecaprenyl-diphospho-N-acetylmuramoyl-(N-acetylglucosamine)-L-alanyl-D-glutamyl-meso-2,6-diaminopimeloyl-D-alanyl-D-alanine. Undecaprenyl-diphospho-N-acetylmuramoyl-L-alanyl-D-glutamyl-meso-2,6-diaminopimeloyl-D-alanyl-D-alanine + UDP-N-acetyl-alpha-D-glucosamine <=> Undecaprenyl-diphospho-N-acetylmuramoyl-(N-acetylglucosamine)-L-alanyl-D-glutamyl-meso-2,6-diaminopimeloyl-D-alanyl-D-alanine + UDP (R05032, EC 2.4.1.227). Catalysed by UDP-N-acetylglucosamine--N-acetylmuramyl-(pentapeptide) pyrophosphoryl-undecaprenol N-acetylglucosamine transferase: Plim_0205.
* UDP-N-acetyl-3-(1-carboxyvinyl)-D-glucosamine => UDP-N-acetylmuramate. UDP-N-acetylmuramate + NADP+ <=> UDP-N-acetyl-3-(1-carboxyvinyl)-D-glucosamine + NADPH + H+ (R03192, EC 1.3.1.98). Catalysed by UDP-N-acetylmuramate dehydrogenase: Plim_0011.
* D-Alanine <=> D-Alanyl-D-alanine. ATP + 2 D-Alanine <=> ADP + Orthophosphate + D-Alanyl-D-alanine (R01150, EC 6.3.2.4). Catalysed by D-alanine-D-alanine ligase: Plim_0009.
* trans,trans-Farnesyl diphosphate => di-trans,poly-cis-Undecaprenyl diphosphate. trans,trans-Farnesyl diphosphate + 8 Isopentenyl diphosphate <=> di-trans,poly-cis-Undecaprenyl diphosphate + 8 Diphosphate (R06447, EC 2.5.1.31). Catalysed by undecaprenyl diphosphate synthase: Plim_0265.
* di-trans,poly-cis-Undecaprenyl diphosphate => di-trans,poly-cis-Undecaprenyl phosphate. di-trans,poly-cis-Undecaprenyl diphosphate + H2O <=> di-trans,poly-cis-Undecaprenyl phosphate + Orthophosphate (R05627, EC 3.6.1.27). Catalysed by undecaprenyl-diphosphatase: Plim_1823.

Other genes on the map:
* Plim_1130: cell cycle protein [K03588; EC 2.4.99.28]
* Plim_1127: cell cycle protein [K05837; EC 2.4.99.28]
* Plim_4064: Peptidoglycan glycosyltransferase [K05515; EC 3.4.16.4]
* Plim_1789: Peptidoglycan glycosyltransferase [K03587; EC 3.4.16.4]

The pathway described above: Peptidoglycan biosynthesis - Planctopirus limnophila
KEGG pathway plm00550
Class: Metabolism > Glycan biosynthesis and metabolism

Peptidoglycan is a macromolecule made of long aminosugar strands cross-linked by short peptides. It forms the cell wall in bacteria surrounding the cytoplasmic membrane. The glycan strands are typically comprised of repeating N-acetylglucosamine (GlcNAc) and N-acetylmuramic acid (MurNAc) disaccharides. Each MurNAc is linked to a peptide of three to five amino acid residues. Disaccharide subunits are first assembled on the cytoplasmic side of the bacterial membrane on a polyisoprenoid anchor (lipid I and II). Polymerization of disaccharide subunits by transglycosylases and cross-linking of glycan strands by transpeptidases occur on the other side of the membrane. Bacterial cell wall biosynthesis inhibitors form a major class of antibiotics.
